Pyruvate fermentation to lactate in Prunus yedoensis var. nudiflora

Class: Fermentation. Proteins placed by automatic annotation (unreviewed entries).

Sub-pathway: (S)-lactate from pyruvate
Step 1 of 1: L-lactate dehydrogenase (EC 1.1.1.27). Genes: Pyn_32830 (A0A314YJ83), Pyn_06007 (A0A314YZA2), Pyn_27266 (A0A314Z1B0)
  (S)-lactate + NAD(+) = pyruvate + NADH + H(+) [RHEA:23444]
